Pathway: Glycerolipid metabolism - Luteolibacter sp. LG18
KEGG pathway lui00561
Organism: Luteolibacter sp. LG18 (Prokaryotes > Bacteria > Verrucomicrobiota > Luteolibacter)
The steps and any description are KEGG's general ones. This genome's genes are matched to them by orthology.
Class: Metabolism > Lipid metabolism

[Acylglycerol degradation (module M00098, partly present)]
1. Triacylglycerol => 1,2-Diacyl-sn-glycerol. Triacylglycerol + H2O <=> 1,2-Diacyl-sn-glycerol + Fatty acid (R02250, EC 3.1.1.3). Catalysed by triacylglycerol lipase: lipA_2 (llg_36960).
2. 1,2-Diacyl-sn-glycerol => 1-Acylglycerol. 1,2-Diacyl-sn-glycerol + H2O <=> 1-Acylglycerol + Fatty acid (R02687, EC 3.1.1.3). Catalysed by triacylglycerol lipase: lipA_2.
3. 1-Acylglycerol => Glycerol. Reaction R01351. No gene is listed for this step.

[Further reactions]
  Acyl phosphate + sn-Glycerol 3-phosphate => 1-Acyl-sn-glycerol 3-phosphate. Acyl phosphate + sn-Glycerol 3-phosphate <=> 1-Acyl-sn-glycerol 3-phosphate + Orthophosphate (R12241, EC 2.3.1.275). Catalysed by acyl phosphate:glycerol-3-phosphate acyltransferase: plsY (llg_44880).
  Digalactosyl-diacylglycerol => 1,2-Diacyl-3-beta-D-galactosyl-sn-glycerol. Digalactosyl-diacylglycerol + H2O <=> 1,2-Diacyl-3-beta-D-galactosyl-sn-glycerol + D-Galactose (R04470, EC 3.2.1.22). Catalysed by alpha-galactosidase: llg_14520, llg_25480, llg_27860.
  D-Glycerate => 2-Phospho-D-glycerate. D-Glycerate + ATP <=> 2-Phospho-D-glycerate + ADP (R08572, EC 2.7.1.165). Catalysed by glycerate 2-kinase: glxK (llg_39110).
  Glycerol <=> D-Glyceraldehyde. Glycerol + NADP+ <=> D-Glyceraldehyde + NADPH + H+ (R01041, EC 1.1.1.2). Catalysed by alcohol dehydrogenase (NADP+): adhC1 (llg_38370).
  Acyl-[acyl-carrier protein] => Acyl phosphate. Acyl-[acyl-carrier protein] + Orthophosphate <=> Acyl phosphate + Acyl-carrier protein (R12240, EC 2.3.1.274). Catalysed by phosphate acyltransferase: plsX (llg_05420).
